# RNA biosynthesis > RNA polymerase III-dependent transcription > transcription factor (TFIIIa)

Organism: Erigeron canadensis
Source: MapMan bin assignment (PLAZA 5.0)

Genes assigned to this bin (2):
- ECA234G4206
- ECA240G3446

Identifier: 15.4.2
Parent bin: RNA biosynthesis > RNA polymerase III-dependent transcription
